Carbamoyl phosphate degradation in Sinanaerobacter chloroacetimidivorans

Class: Metabolic intermediate metabolism. Proteins placed by automatic annotation (unreviewed entries).

Sub-pathway: CO(2) and NH(3) from carbamoyl phosphate
Step 1 of 1: carbamate kinase (EC 2.7.2.2). Genes: arcC (KCX82_17580, A0A8J7W616)
  hydrogencarbonate + NH4(+) + ATP = carbamoyl phosphate + ADP + H2O + H(+) [RHEA:10152]
